L-tryptophan degradation via kynurenine pathway in Pseudidiomarina indica

Class: Amino-acid degradation. Proteins placed by automatic annotation (unreviewed entries).

Sub-pathway: L-kynurenine from L-tryptophan
Step 1 of 2: tryptophan 2,3-dioxygenase (EC 1.13.11.11). Genes: kynA (SAMN02927930_01097, A0A1G6C6P5)
  L-tryptophan + O2 = N-formyl-L-kynurenine [RHEA:24536]
